Chorismate biosynthesis in Legionella geestiana

Class: Metabolic intermediate biosynthesis. Proteins placed by automatic annotation (unreviewed entries).

Sub-pathway: chorismate from D-erythrose 4-phosphate and phosphoenolpyruvate
Step 2 of 7: 3-dehydroquinate synthase (EC 4.2.3.4). Genes: aroB (Lgee_1173, A0A0W0TVD5)
  7-phospho-2-dehydro-3-deoxy-D-arabino-heptonate = 3-dehydroquinate + phosphate [RHEA:21968]
Step 3 of 7: 3-dehydroquinate dehydratase (EC 4.2.1.10). Genes: aroQ (Lgee_1662, A0A0W0TRW6)
  3-dehydroquinate = 3-dehydroshikimate + H2O [RHEA:21096]
Step 4 of 7: shikimate dehydrogenase (NADP(+)) (EC 1.1.1.25). Genes: aroE (Lgee_2158, A0A0W0TLS6)
  shikimate + NADP(+) = 3-dehydroshikimate + NADPH + H(+) [RHEA:17737]
Step 5 of 7: shikimate kinase (EC 2.7.1.71). Genes: aroK (Lgee_2224, A0A0W0TJQ8), aroK (Lgee_1174, A0A0W0TVL5), aroK (Lgee_0511, A0A0W0U6M2), aroK (Lgee_0519, A0A0W0U7E9), aroK (Lgee_0158, A0A0W0U9C5)
  shikimate + ATP = 3-phosphoshikimate + ADP + H(+) [RHEA:13121]
Step 6 of 7: 3-phosphoshikimate 1-carboxyvinyltransferase (EC 2.5.1.19). Genes: aroA (Lgee_2089, A0A0W0TNF2)
  3-phosphoshikimate + phosphoenolpyruvate = 5-O-(1-carboxyvinyl)-3-phosphoshikimate + phosphate [RHEA:21256]
Step 7 of 7: chorismate synthase (EC 4.2.3.5). Genes: aroC (Lgee_0776, A0A0W0U2P0)
  5-O-(1-carboxyvinyl)-3-phosphoshikimate = chorismate + phosphate [RHEA:21020]
